L-threonine biosynthesis in Neomicrococcus lactis

Class: Amino-acid biosynthesis. Proteins placed by automatic annotation (unreviewed entries).

Sub-pathway: L-threonine from L-aspartate
Step 1 of 5: aspartate kinase (EC 2.7.2.4). Genes: BKA12_001645 (A0A7W9DBD9)
  L-aspartate + ATP = 4-phospho-L-aspartate + ADP [RHEA:23776]
Step 2 of 5: aspartate-semialdehyde dehydrogenase (EC 1.2.1.11). Genes: BKA12_000094 (A0A7W8Y8S8)
  L-aspartate 4-semialdehyde + phosphate + NADP(+) = 4-phospho-L-aspartate + NADPH + H(+) [RHEA:24284]
Step 3 of 5: homoserine dehydrogenase (EC 1.1.1.3). Genes: BKA12_000498 (A0A7W8Y9G4)
  L-homoserine + NAD(+) = L-aspartate 4-semialdehyde + NADH + H(+) [RHEA:15757]
  L-homoserine + NADP(+) = L-aspartate 4-semialdehyde + NADPH + H(+) [RHEA:15761]
Step 4 of 5: homoserine kinase (EC 2.7.1.39). Genes: thrB (BKA12_000500, A0A7W8Y9H2)
  L-homoserine + ATP = O-phospho-L-homoserine + ADP + H(+) [RHEA:13985]
Step 5 of 5: threonine synthase (EC 4.2.3.1). Genes: BKA12_000499 (A0A7W8Y9G8)
  O-phospho-L-homoserine + H2O = L-threonine + phosphate [RHEA:10840]
